PARP15: predicted functional interactions
Reactome functional interaction network. Organism: Homo sapiens.

PARP15 has a predicted functional interaction (classifier score) with PARP14 (0.89).